Tetrahydrofolate interconversion in Hymenobacter polaris

Class: One-carbon metabolism. Proteins placed by automatic annotation (unreviewed entries).

Member: glycine hydroxymethyltransferase (EC 2.1.2.1). Genes: glyA (HHL22_11460, A0A7Y0FMS3)
  (6R)-5,10-methylene-5,6,7,8-tetrahydrofolate + glycine + H2O = (6S)-5,6,7,8-tetrahydrofolate + L-serine [RHEA:15481]
Member: methylenetetrahydrofolate reductase (NADH) (EC 1.5.1.54); methylenetetrahydrofolate reductase [NAD(P)H] (EC 1.5.1.20). Genes: metF (HHL22_12535, A0A7Y0AF41)
  (6S)-5-methyl-5,6,7,8-tetrahydrofolate + NAD(+) = (6R)-5,10-methylene-5,6,7,8-tetrahydrofolate + NADH + H(+) [RHEA:19821]
Member: methylenetetrahydrofolate dehydrogenase (NADP(+)) (EC 1.5.1.5); methenyltetrahydrofolate cyclohydrolase (EC 3.5.4.9). Genes: folD (HHL22_05350, A0A7Y0AC48)
  (6R)-5,10-methylene-5,6,7,8-tetrahydrofolate + NADP(+) = (6R)-5,10-methenyltetrahydrofolate + NADPH [RHEA:22812]
  (6R)-5,10-methenyltetrahydrofolate + H2O = (6R)-10-formyltetrahydrofolate + H(+) [RHEA:23700]
